Organism: Breoghania corrubedonensis. Proteins placed by automatic annotation (unreviewed entries).

Sub-pathway: UDP-N-acetyl-alpha-D-glucosamine from N-acetyl-alpha-D-glucosamine 1-phosphate
Step 1 of 1: UDP-N-acetylglucosamine diphosphorylase (EC 2.7.7.23); glucosamine-1-phosphate N-acetyltransferase (EC 2.3.1.157). Genes: glmU (C8N35_1057, A0A2T5V8C8)
  N-acetyl-alpha-D-glucosamine 1-phosphate + UTP + H(+) = UDP-N-acetyl-alpha-D-glucosamine + diphosphate [RHEA:13509]
  alpha-D-glucosamine 1-phosphate + acetyl-CoA = N-acetyl-alpha-D-glucosamine 1-phosphate + CoA + H(+) [RHEA:13725]

Pathway: UDP-N-acetyl-alpha-D-glucosamine biosynthesis (nucleotide-sugar biosynthesis) in Breoghania corrubedonensis.
